A KEGG organism pathway
Organism: Altererythrobacter sp. B11 (Prokaryotes > Bacteria > Alphaproteobacteria > Altererythrobacter)
Derived from the reference map by orthology, which does not show that the pathway is active here.

Reaction sequence 1:
Step 1: L-Aspartate => 4-Phospho-L-aspartate. ATP + L-Aspartate <=> ADP + 4-Phospho-L-aspartate (R00480, EC 2.7.2.4). Catalysed by aspartate kinase: AEB_P3388, AEB_P0217.
Step 2: 4-Phospho-L-aspartate => L-Aspartate 4-semialdehyde. L-Aspartate 4-semialdehyde + Orthophosphate + NADP+ <=> 4-Phospho-L-aspartate + NADPH + H+ (R02291, EC 1.2.1.11). Catalysed by aspartate-semialdehyde dehydrogenase: AEB_P1563.
Step 3: L-Aspartate 4-semialdehyde => (2S,4S)-4-Hydroxy-2,3,4,5-tetrahydrodipicolinate. L-Aspartate 4-semialdehyde + Pyruvate <=> (2S,4S)-4-Hydroxy-2,3,4,5-tetrahydrodipicolinate + H2O (R10147, EC 4.3.3.7). Catalysed by 4-hydroxy-tetrahydrodipicolinate synthase: AEB_P1737.
Step 4: (2S,4S)-4-Hydroxy-2,3,4,5-tetrahydrodipicolinate => 2,3,4,5-Tetrahydrodipicolinate. 2,3,4,5-Tetrahydrodipicolinate + NAD+ + H2O <=> (2S,4S)-4-Hydroxy-2,3,4,5-tetrahydrodipicolinate + NADH + H+ (R04198, EC 1.17.1.8). Catalysed by 4-hydroxy-tetrahydrodipicolinate reductase: AEB_P0005. Alternatively: 2,3,4,5-Tetrahydrodipicolinate + NADP+ + H2O <=> (2S,4S)-4-Hydroxy-2,3,4,5-tetrahydrodipicolinate + NADPH + H+ (R04199, EC 1.17.1.8). Catalysed by 4-hydroxy-tetrahydrodipicolinate reductase: AEB_P0005.
Step 5: 2,3,4,5-Tetrahydrodipicolinate => N-Succinyl-2-L-amino-6-oxoheptanedioate. Succinyl-CoA + 2,3,4,5-Tetrahydrodipicolinate + H2O <=> CoA + N-Succinyl-2-L-amino-6-oxoheptanedioate (R04365, EC 2.3.1.117). Catalysed by 2,3,4,5-tetrahydropyridine-2,6-dicarboxylate N-succinyltransferase: AEB_P3464.
Step 6: N-Succinyl-2-L-amino-6-oxoheptanedioate <=> N-Succinyl-LL-2,6-diaminoheptanedioate. N-Succinyl-LL-2,6-diaminoheptanedioate + 2-Oxoglutarate <=> N-Succinyl-2-L-amino-6-oxoheptanedioate + L-Glutamate (R04475, EC 2.6.1.17). Catalysed by acetylornithine/N-succinyldiaminopimelate aminotransferase: AEB_P0715.
Step 7: N-Succinyl-LL-2,6-diaminoheptanedioate => LL-2,6-Diaminoheptanedioate. N-Succinyl-LL-2,6-diaminoheptanedioate + H2O <=> Succinate + LL-2,6-Diaminoheptanedioate (R02734, EC 3.5.1.18). Catalysed by succinyl-diaminopimelate desuccinylase: AEB_P0008.
Step 8: LL-2,6-Diaminoheptanedioate <=> meso-2,6-Diaminoheptanedioate (R02735, EC 5.1.1.7). Catalysed by diaminopimelate epimerase: AEB_P2745.
Step 9: meso-2,6-Diaminoheptanedioate => L-Lysine. meso-2,6-Diaminoheptanedioate <=> L-Lysine + CO2 (R00451, EC 4.1.1.20). Catalysed by diaminopimelate decarboxylase: AEB_P2102, AEB_P1390.

Further reactions:
  meso-2,6-Diaminoheptanedioate => UDP-N-acetylmuramoyl-L-alanyl-gamma-D-glutamyl-meso-2,6-diaminopimelate. ATP + UDP-N-acetylmuramoyl-L-alanyl-D-glutamate + meso-2,6-Diaminoheptanedioate <=> ADP + Orthophosphate + UDP-N-acetylmuramoyl-L-alanyl-gamma-D-glutamyl-meso-2,6-diaminopimelate (R02788, EC 6.3.2.13). Catalysed by UDP-N-acetylmuramoyl-L-alanyl-D-glutamate--2,6-diaminopimelate ligase: AEB_P3256.
  UDP-N-acetylmuramoyl-L-alanyl-gamma-D-glutamyl-meso-2,6-diaminopimelate => UDP-N-acetylmuramoyl-L-alanyl-D-glutamyl-6-carboxy-L-lysyl-D-alanyl-D-alanine. ATP + UDP-N-acetylmuramoyl-L-alanyl-gamma-D-glutamyl-meso-2,6-diaminopimelate + D-Alanyl-D-alanine <=> ADP + Orthophosphate + UDP-N-acetylmuramoyl-L-alanyl-D-glutamyl-6-carboxy-L-lysyl-D-alanyl-D-alanine (R04617, EC 6.3.2.10). Catalysed by UDP-N-acetylmuramoyl-tripeptide--D-alanyl-D-alanine ligase: AEB_P3255.
  L-Homoserine <=> L-Aspartate 4-semialdehyde. L-Homoserine + NAD+ <=> L-Aspartate 4-semialdehyde + NADH + H+ (R01773, EC 1.1.1.3). Catalysed by homoserine dehydrogenase: AEB_P0694.
  L-Homoserine <=> L-Aspartate 4-semialdehyde. L-Homoserine + NADP+ <=> L-Aspartate 4-semialdehyde + NADPH + H+ (R01775, EC 1.1.1.3). Catalysed by homoserine dehydrogenase: AEB_P0694.

This pathway is Lysine biosynthesis - Altererythrobacter sp. B11.
KEGG pathway alb00300
Class: Metabolism > Amino acid metabolism

Modules complete in this genome:
  Lysine biosynthesis, succinyl-DAP pathway, aspartate => lysine (M00016)
